One subsystem of EMBL GEMs Marivita cryptomonadis CL SK44, a genome-scale metabolic model of Marivita cryptomonadis CL SK44: 3 reactions and 2 genes.
The model file names no subsystems; reactions are grouped by the subsystem or pathway that their identifiers have in BiGG, VMH, KEGG or MetaCyc, so a group may be only a fragment of its pathway.

1. L-2,3,4,5-tetrahydrodipicolinate N2-acetyltransferase, EC 2.3.1.89
   Acetyl-CoA + H2O + 2,3,4,5-Tetrahydrodipicolinate => CoA + N-Acetyl-L-2-amino-6-oxopimelate  (cytosol)
   Genes: MCRY_RS06565

2. E N-acetyl-L,L-diaminopimelate aminotransferase, EC 2.6.1.-
   L-Glutamate + N-Acetyl-L-2-amino-6-oxopimelate <=> 2-Oxoglutarate + N6-Acetyl-LL-2,6-diaminoheptanedioate  (cytosol)
   Genes: MCRY_RS04575

3. N-acetyl-L,L-diaminopimelate deacetylase, EC 3.5.1.47
   H2O + N6-Acetyl-LL-2,6-diaminoheptanedioate <=> LL-2,6-Diaminoheptanedioate + Acetate  (cytosol)

Genes: MCRY_RS04575, MCRY_RS06565

Subsystem: Lysine biosynthesis